Glutathione metabolism in Paraburkholderia fungorum
Subsystem of Paraburkholderia_fungorum_MAG_01_testmultiplegenomes (TheMEMOLab/SalmonMicrobialGenomeAtlas_SMGA), a genome-scale metabolic model of Paraburkholderia fungorum. It holds 6 reactions and 8 genes.

- L-3-Cyanoalanine + L-glutamate + H+ <-> gamma-Glutamyl-beta-cyanoalanine + H2O in the cytosol. (5-Glutamyl)-peptide:amino-acid 5-glutamyltransferase, encoded by Paraburkholderia_fungorum_MAG_01__testmultiplegenomes.RAST.CDS.2133 or Paraburkholderia_fungorum_MAG_01__testmultiplegenomes.RAST.CDS.402.
- L-3-Cyanoalanine + L-glutamate + 2 H+ -> gamma-Glutamyl-3-aminopropiononitrile + CO2 + H2O in the cytosol. (5-Glutamyl)-peptide:amino-acid 5-glutamyltransferase, encoded by Paraburkholderia_fungorum_MAG_01__testmultiplegenomes.RAST.CDS.402 or Paraburkholderia_fungorum_MAG_01__testmultiplegenomes.RAST.CDS.2133.
- L-cysteinylglycine + H2O -> L-cysteine + Glycine in the cytosol. Alanyl Aminopeptidase (Cys-Gly) (EC 3.4.11.1, 3.4.11.2, 3.4.11.23), encoded by Paraburkholderia_fungorum_MAG_01__testmultiplegenomes.RAST.CDS.754 or Paraburkholderia_fungorum_MAG_01__testmultiplegenomes.RAST.CDS.681 or Paraburkholderia_fungorum_MAG_01__testmultiplegenomes.RAST.CDS.1145 or Paraburkholderia_fungorum_MAG_01__testmultiplegenomes.RAST.CDS.687 or Paraburkholderia_fungorum_MAG_01__testmultiplegenomes.RAST.CDS.681.
- ATP + L-cysteine + L-glutamate -> ADP + gamma-L-Glutamyl-L-cysteine + H+ + phosphate in the cytosol. Gamma-Glutamylcysteine Synthetase (EC 6.3.2.2), encoded by Paraburkholderia_fungorum_MAG_01__testmultiplegenomes.RAST.CDS.1009.
- ATP + gamma-L-Glutamyl-L-cysteine + Glycine -> ADP + Reduced glutathione + H+ + phosphate in the cytosol. Glutathione Synthetase (EC 6.3.2.3), encoded by Paraburkholderia_fungorum_MAG_01__testmultiplegenomes.RAST.CDS.2383.
- L-cysteinylglycine + L-glutamate -> Reduced glutathione + H2O in the cytosol. Gamma-glutamyltransferase, encoded by Paraburkholderia_fungorum_MAG_01__testmultiplegenomes.RAST.CDS.402 or Paraburkholderia_fungorum_MAG_01__testmultiplegenomes.RAST.CDS.2133.

Genes: Paraburkholderia_fungorum_MAG_01__testmultiplegenomes.RAST.CDS.2133, Paraburkholderia_fungorum_MAG_01__testmultiplegenomes.RAST.CDS.402, Paraburkholderia_fungorum_MAG_01__testmultiplegenomes.RAST.CDS.754, Paraburkholderia_fungorum_MAG_01__testmultiplegenomes.RAST.CDS.681, Paraburkholderia_fungorum_MAG_01__testmultiplegenomes.RAST.CDS.1145, Paraburkholderia_fungorum_MAG_01__testmultiplegenomes.RAST.CDS.687, Paraburkholderia_fungorum_MAG_01__testmultiplegenomes.RAST.CDS.1009, Paraburkholderia_fungorum_MAG_01__testmultiplegenomes.RAST.CDS.2383